# Benzoate degradation - Subdoligranulum variabile
KEGG pathway svj00362
Organism: Subdoligranulum variabile (Prokaryotes > Bacteria > Clostridia > Subdoligranulum)
The steps and any description are KEGG's general ones. This genome's genes are matched to them by orthology.
Class: Metabolism > Xenobiotics biodegradation and metabolism

Reactions:
- (S)-3-Hydroxybutanoyl-CoA => Acetoacetyl-CoA. (S)-3-Hydroxybutanoyl-CoA + NADP+ <=> Acetoacetyl-CoA + NADPH + H+ (R01976, EC 1.1.1.157). Catalysed by 3-hydroxybutyryl-CoA dehydrogenase: NQ490_10965.
- Acetoacetyl-CoA => Acetyl-CoA. 2 Acetyl-CoA <=> CoA + Acetoacetyl-CoA (R00238, EC 2.3.1.9). Catalysed by acetyl-CoA C-acetyltransferase: NQ490_10955.
- Glutaconyl-1-CoA => Crotonoyl-CoA. Glutaconyl-1-CoA <=> Crotonoyl-CoA + CO2 (R03028, EC 1.3.8.6, 7.2.4.5). Catalysed by carboxybiotin decarboxylase: NQ490_02770, NQ490_07440; glutaconyl-CoA/methylmalonyl-CoA decarboxylase subunit gamma: NQ490_00495.
